Fatty acid degradation - Candida tropicalis
KEGG pathway ctp00071
Organism: Candida tropicalis (Eukaryotes > Fungi > Ascomycetes > Pichiomycetes)
Derived from the reference map by orthology, which does not show that the pathway is active here.
Class: Metabolism > Lipid metabolism

beta-Oxidation (module M00087, partly present)
(1) Palmitoyl-CoA => trans-Hexadec-2-enoyl-CoA. Palmitoyl-CoA + FAD <=> trans-Hexadec-2-enoyl-CoA + FADH2 (R01279, EC 1.3.3.6, 1.3.8.7). Catalysed by acyl-CoA oxidase: CTRG_02721, CTRG_02374, CTRG_02377; acyl-CoA dehydrogenase: CTRG_05958.
(2) trans-Hexadec-2-enoyl-CoA <=> (S)-3-Hydroxyhexadecanoyl-CoA. Reaction R04738. No gene is listed for this step.
(3) (S)-3-Hydroxyhexadecanoyl-CoA <=> 3-Oxopalmitoyl-CoA. Reaction R04737. No gene is listed for this step.
(4) 3-Oxopalmitoyl-CoA <=> Tetradecanoyl-CoA + Acetyl-CoA. Tetradecanoyl-CoA + Acetyl-CoA <=> CoA + 3-Oxopalmitoyl-CoA (R03991, EC 2.3.1.16). Catalysed by acetyl-CoA acyltransferase 1: CTRG_01142, CTRG_01068, CTRG_02168.
(5) Tetradecanoyl-CoA => trans-Tetradec-2-enoyl-CoA. Tetradecanoyl-CoA + FAD <=> trans-Tetradec-2-enoyl-CoA + FADH2 (R03990, EC 1.3.3.6, 1.3.8.7). Catalysed by acyl-CoA oxidase: CTRG_02721, CTRG_02374, CTRG_02377; acyl-CoA dehydrogenase: CTRG_05958.
(6) trans-Tetradec-2-enoyl-CoA <=> (S)-3-Hydroxytetradecanoyl-CoA. Reaction R04740. No gene is listed for this step.
(7) (S)-3-Hydroxytetradecanoyl-CoA <=> 3-Oxotetradecanoyl-CoA. Reaction R04739. No gene is listed for this step.
(8) 3-Oxotetradecanoyl-CoA <=> Lauroyl-CoA + Acetyl-CoA. Lauroyl-CoA + Acetyl-CoA <=> CoA + 3-Oxotetradecanoyl-CoA (R03858, EC 2.3.1.16). Catalysed by acetyl-CoA acyltransferase 1: CTRG_01142, CTRG_01068, CTRG_02168.
(9) Lauroyl-CoA => 2-trans-Dodecenoyl-CoA. Lauroyl-CoA + FAD <=> 2-trans-Dodecenoyl-CoA + FADH2 (R03857, EC 1.3.3.6, 1.3.8.7). Catalysed by acyl-CoA oxidase: CTRG_02721, CTRG_02374, CTRG_02377; acyl-CoA dehydrogenase: CTRG_05958.
(10) 2-trans-Dodecenoyl-CoA <=> (S)-3-Hydroxydodecanoyl-CoA. Reaction R04170. No gene is listed for this step.
(11) (S)-3-Hydroxydodecanoyl-CoA <=> 3-Oxododecanoyl-CoA. Reaction R04741. No gene is listed for this step.
(12) 3-Oxododecanoyl-CoA <=> Decanoyl-CoA + Acetyl-CoA. Decanoyl-CoA + Acetyl-CoA <=> CoA + 3-Oxododecanoyl-CoA (R04742, EC 2.3.1.16). Catalysed by acetyl-CoA acyltransferase 1: CTRG_01142, CTRG_01068, CTRG_02168.
(13) Decanoyl-CoA => trans-Dec-2-enoyl-CoA. Decanoyl-CoA + FAD <=> trans-Dec-2-enoyl-CoA + FADH2 (R04754, EC 1.3.3.6, 1.3.8.7). Catalysed by acyl-CoA oxidase: CTRG_02721, CTRG_02374, CTRG_02377; acyl-CoA dehydrogenase: CTRG_05958.
(14) trans-Dec-2-enoyl-CoA <=> (S)-Hydroxydecanoyl-CoA. Reaction R04744. No gene is listed for this step.
(15) (S)-Hydroxydecanoyl-CoA <=> 3-Oxodecanoyl-CoA. Reaction R04743. No gene is listed for this step.
(16) 3-Oxodecanoyl-CoA <=> Octanoyl-CoA + Acetyl-CoA. Octanoyl-CoA + Acetyl-CoA <=> CoA + 3-Oxodecanoyl-CoA (R03778, EC 2.3.1.16). Catalysed by acetyl-CoA acyltransferase 1: CTRG_01142, CTRG_01068, CTRG_02168.
(17) Octanoyl-CoA => trans-Oct-2-enoyl-CoA. Octanoyl-CoA + FAD <=> trans-Oct-2-enoyl-CoA + FADH2 (R03777, EC 1.3.3.6, 1.3.8.7). Catalysed by acyl-CoA oxidase: CTRG_02721, CTRG_02374, CTRG_02377; acyl-CoA dehydrogenase: CTRG_05958.
(18) trans-Oct-2-enoyl-CoA <=> (S)-3-Hydroxyoctanoyl-CoA. Reaction R04746. No gene is listed for this step.
(19) (S)-3-Hydroxyoctanoyl-CoA <=> 3-Oxooctanoyl-CoA. Reaction R04745. No gene is listed for this step.
(20) 3-Oxooctanoyl-CoA <=> Hexanoyl-CoA + Acetyl-CoA. Hexanoyl-CoA + Acetyl-CoA <=> CoA + 3-Oxooctanoyl-CoA (R04747, EC 2.3.1.16). Catalysed by acetyl-CoA acyltransferase 1: CTRG_01142, CTRG_01068, CTRG_02168.
(21) Hexanoyl-CoA => trans-Hex-2-enoyl-CoA. Hexanoyl-CoA + FAD <=> trans-Hex-2-enoyl-CoA + FADH2 (R04751, EC 1.3.3.6, 1.3.8.7). Catalysed by acyl-CoA oxidase: CTRG_02721, CTRG_02374, CTRG_02377; acyl-CoA dehydrogenase: CTRG_05958.
(22) trans-Hex-2-enoyl-CoA <=> (S)-Hydroxyhexanoyl-CoA. Reaction R04749. No gene is listed for this step.
(23) (S)-Hydroxyhexanoyl-CoA <=> 3-Oxohexanoyl-CoA. Reaction R04748. No gene is listed for this step.
(24) 3-Oxohexanoyl-CoA <=> Butanoyl-CoA + Acetyl-CoA. Acetyl-CoA + Butanoyl-CoA <=> CoA + 3-Oxohexanoyl-CoA (R01177, EC 2.3.1.16, 2.3.1.9). Catalysed by acetyl-CoA C-acetyltransferase: CTRG_01584; acetyl-CoA acyltransferase 1: CTRG_01142, CTRG_01068, CTRG_02168.
(25) Butanoyl-CoA => Crotonoyl-CoA. Butanoyl-CoA + FAD <=> FADH2 + Crotonoyl-CoA (R01175, EC 1.3.3.6, 1.3.8.7). Catalysed by acyl-CoA oxidase: CTRG_02721, CTRG_02374, CTRG_02377; acyl-CoA dehydrogenase: CTRG_05958.
(26) Crotonoyl-CoA <=> (S)-3-Hydroxybutanoyl-CoA. Reaction R03026. No gene is listed for this step.
(27) (S)-3-Hydroxybutanoyl-CoA <=> Acetoacetyl-CoA. Reaction R01975. No gene is listed for this step.
(28) Acetoacetyl-CoA <=> Acetyl-CoA. 2 Acetyl-CoA <=> CoA + Acetoacetyl-CoA (R00238, EC 2.3.1.16, 2.3.1.9). Catalysed by acetyl-CoA C-acetyltransferase: CTRG_01584; acetyl-CoA acyltransferase 1: CTRG_01142, CTRG_01068, CTRG_02168.

Further reactions
- Hexadecanoic acid <=> Palmitoyl-CoA. ATP + Hexadecanoic acid + CoA <=> AMP + Palmitoyl-CoA + Diphosphate (R01280, EC 6.2.1.3). Catalysed by long-chain-fatty-acid---CoA ligase: CTRG_05829, CTRG_02563, CTRG_05500, CTRG_02265, CTRG_04022, CTRG_01503.
- cis,cis-3,6-Dodecadienoyl-CoA <=> trans,cis-Lauro-2,6-dienoyl-CoA (R04756, EC 5.3.3.8). Catalysed by Delta3-Delta2-enoyl-CoA isomerase: CTRG_03045, CTRG_03043.
- Primary alcohol <=> Aldehyde. Primary alcohol + NAD+ <=> Aldehyde + NADH + H+ (R00623, EC 1.1.1.1). Catalysed by S-(hydroxymethyl)glutathione dehydrogenase / alcohol dehydrogenase: CTRG_05836; alcohol dehydrogenase, propanol-preferring: CTRG_05197, CTRG_00882, CTRG_06113, CTRG_01595, CTRG_05482, CTRG_05127.
- Aldehyde <=> Fatty acid. Aldehyde + NAD+ + H2O <=> Fatty acid + NADH + H+ (R00631, EC 1.2.1.3). Catalysed by aldehyde dehydrogenase (NAD+): CTRG_01342, CTRG_04471, CTRG_05010, CTRG_01335, CTRG_01331, CTRG_00532.

Modules complete in this genome
- beta-Oxidation, acyl-CoA synthesis (M00086)
